Cytoskeleton organisation > microtubular network > Kinesin microtubule-based motor protein activities > motor protein (Kinesin-5)
Elaeis guineensis, MapMan bin assignment (PLAZA 5.0)

Identifier: 20.1.3.4
Parent bin: Cytoskeleton organisation > microtubular network > Kinesin microtubule-based motor protein activities

Genes assigned to this bin (6):
p5.00_sc00069_p0130, p5.00_sc00099_p0133, p5.00_sc00003_p0126, p5.00_sc00069_p0175, p5.00_sc00176_p0023, p5.00_sc00171_p0004
